TP53RK: predicted functional interactions
Reactome functional interaction network. Organism: Homo sapiens.

TP53RK has a predicted functional interaction (classifier score) with OSGEPL1 (0.90).